# Cell cycle organisation > mitosis and meiosis > meiotic recombination > meiotic crossover > class I interference-sensitive crossover pathway > MSH4-MSH5 Holliday junction stabilizing heterodimer

Organism: Arabidopsis thaliana
Source: MapMan bin assignment (PLAZA 5.0)

Cell cycle organisation > mitosis and meiosis > meiotic recombination > meiotic crossover > class I interference-sensitive crossover pathway > MSH4-MSH5 Holliday junction stabilizing heterodimer > component MSH4 (1):
MSH4

Cell cycle organisation > mitosis and meiosis > meiotic recombination > meiotic crossover > class I interference-sensitive crossover pathway > MSH4-MSH5 Holliday junction stabilizing heterodimer > component MSH5 (1):
MSH5

Identifier: 13.3.5.5.1.2
Parent bin: Cell cycle organisation > mitosis and meiosis > meiotic recombination > meiotic crossover > class I interference-sensitive crossover pathway
Child terms with annotated genes: Cell cycle organisation > mitosis and meiosis > meiotic recombination > meiotic crossover > class I interference-sensitive crossover pathway > MSH4-MSH5 Holliday junction stabilizing heterodimer > component MSH4 (1); Cell cycle organisation > mitosis and meiosis > meiotic recombination > meiotic crossover > class I interference-sensitive crossover pathway > MSH4-MSH5 Holliday junction stabilizing heterodimer > component MSH5 (1)
